# Pyruvate metabolism - Candidatus Karelsulcia muelleri DMIN
KEGG pathway smh00620
Organism: Candidatus Karelsulcia muelleri DMIN (Prokaryotes > Bacteria > Bacteroidota > Karelsulcia)
The steps and any description are KEGG's general ones. This genome's genes are matched to them by orthology.
Class: Metabolism > Carbohydrate metabolism

Pyruvate oxidation, pyruvate => acetyl-CoA (module M00307, complete in this genome)
1) Pyruvate + Thiamin diphosphate => 2-(alpha-Hydroxyethyl)thiamine diphosphate. Pyruvate + Thiamin diphosphate <=> 2-(alpha-Hydroxyethyl)thiamine diphosphate + CO2 (R00014, EC 1.2.4.1). Catalysed by pyruvate dehydrogenase E1 component subunit alpha: DMIN_02490; pyruvate dehydrogenase E1 component subunit beta: DMIN_02070.
2) 2-(alpha-Hydroxyethyl)thiamine diphosphate + Enzyme N6-(lipoyl)lysine <=> [Dihydrolipoyllysine-residue acetyltransferase] S-acetyldihydrolipoyllysine + Thiamin diphosphate (R03270, EC 1.2.4.1). Catalysed by pyruvate dehydrogenase E1 component subunit alpha: DMIN_02490; pyruvate dehydrogenase E1 component subunit beta: DMIN_02070.
3) [Dihydrolipoyllysine-residue acetyltransferase] S-acetyldihydrolipoyllysine <=> Acetyl-CoA + Enzyme N6-(dihydrolipoyl)lysine. Acetyl-CoA + Enzyme N6-(dihydrolipoyl)lysine <=> CoA + [Dihydrolipoyllysine-residue acetyltransferase] S-acetyldihydrolipoyllysine (R02569, EC 2.3.1.12). Catalysed by pyruvate dehydrogenase E2 component (dihydrolipoyllysine-residue acetyltransferase): DMIN_02500.
* Alternative to steps 1-3: Pyruvate => Acetyl-CoA. Pyruvate + CoA + NAD+ <=> Acetyl-CoA + CO2 + NADH + H+ (R00209, EC 1.2.1.104). Catalysed by pyruvate dehydrogenase E1 component subunit alpha: DMIN_02490; pyruvate dehydrogenase E1 component subunit beta: DMIN_02070; dihydrolipoyl dehydrogenase: DMIN_00990, DMIN_01770; pyruvate dehydrogenase E2 component (dihydrolipoyllysine-residue acetyltransferase): DMIN_02500. Alternatively: 2 Reduced ferredoxin + Acetyl-CoA + CO2 + 2 H+ <=> 2 Oxidized ferredoxin + Pyruvate + CoA (R01196, EC 1.2.7.11). Catalysed by 2-oxoglutarate/2-oxoacid ferredoxin oxidoreductase subunit alpha: DMIN_01550; 2-oxoglutarate/2-oxoacid ferredoxin oxidoreductase subunit beta: DMIN_00450.
4) Enzyme N6-(dihydrolipoyl)lysine <=> Enzyme N6-(lipoyl)lysine. Enzyme N6-(dihydrolipoyl)lysine + NAD+ <=> Enzyme N6-(lipoyl)lysine + NADH + H+ (R07618, EC 1.8.1.4). Catalysed by dihydrolipoyl dehydrogenase: DMIN_00990, DMIN_01770.

Further reactions
* (S)-Malate <=> Pyruvate + CO2. (S)-Malate + NADP+ <=> Pyruvate + CO2 + NADPH + H+ (R00216, EC 1.1.1.40). Catalysed by malate dehydrogenase (oxaloacetate-decarboxylating)(NADP+): DMIN_01410.
* Acetyl-CoA => alpha-Isopropylmalate. alpha-Isopropylmalate + CoA <=> Acetyl-CoA + 3-Methyl-2-oxobutanoic acid + H2O (R01213, EC 2.3.3.13). Catalysed by 2-isopropylmalate synthase: DMIN_00410.

Modules complete in this genome
* Pyruvate oxidation, pyruvate => acetyl-CoA (M00307)
